Predicted complex ANKRD36-TYW5
Organism: Homo sapiens
Complex Portal accession: CPX-18981

Components:
TYW5 (tRNA wybutosine-synthesizing protein 5, UniProt A2RUC4)
ANKRD36 (Ankyrin repeat domain-containing protein 36A, UniProt A6QL64)

hu.MAP: huMAP3_13676.1
Evidence: machine learning method evidence used in automatic assertion (ECO:0008004)